Organism: Chenopodium quinoa
Source: MapMan bin assignment (PLAZA 5.0)

Factor (5):
- AUR62008493
- AUR62008687
- AUR62021601
- AUR62025557
- AUR62037688

Factor (2):
LOC110712633 LOC110694474

Factor (2):
- AUR62026938
- LOC110682758 (WD repeat-containing protein 3-like)

Factor (2):
- AUR62026609
- LOC110704183 (transducin beta-like protein 3)

Factor (2):
LOC110698690, LOC110703280

Factor (2):
LOC110689176, LOC110704807

MapMan bin: Protein biosynthesis > ribosome biogenesis > small ribosomal subunit (SSU) > SSU processome > pre-40S ribosomal subunit nuclear assembly > UtpB module
Identifier: 17.1.3.2.1.3
Parent bin: Protein biosynthesis > ribosome biogenesis > small ribosomal subunit (SSU) > SSU processome > pre-40S ribosomal subunit nuclear assembly
Child terms with annotated genes: Protein biosynthesis > ribosome biogenesis > small ribosomal subunit (SSU) > SSU processome > pre-40S ribosomal subunit nuclear assembly > UtpB module > assembly factor (UTP18) (5); Protein biosynthesis > ribosome biogenesis > small ribosomal subunit (SSU) > SSU processome > pre-40S ribosomal subunit nuclear assembly > UtpB module > assembly factor (UTP21) (2); Protein biosynthesis > ribosome biogenesis > small ribosomal subunit (SSU) > SSU processome > pre-40S ribosomal subunit nuclear assembly > UtpB module > assembly factor (UTP12) (2); Protein biosynthesis > ribosome biogenesis > small ribosomal subunit (SSU) > SSU processome > pre-40S ribosomal subunit nuclear assembly > UtpB module > assembly factor (TOZ) (2); Protein biosynthesis > ribosome biogenesis > small ribosomal subunit (SSU) > SSU processome > pre-40S ribosomal subunit nuclear assembly > UtpB module > assembly factor (PWP2/UTP1) (2); Protein biosynthesis > ribosome biogenesis > small ribosomal subunit (SSU) > SSU processome > pre-40S ribosomal subunit nuclear assembly > UtpB module > assembly factor (UTP6) (2)
